A KEGG organism pathway
Organism: Tsukamurella tyrosinosolvens (Prokaryotes > Bacteria > Actinomycetota > Tsukamurella)
Derived from the reference map by orthology, which does not show that the pathway is active here.

## Reaction sequence 1 (genes listed for only part of it)
1) Pyruvate => (R)-2-Methylmalate. Reaction R07399. No gene is listed for this step.
2) (R)-2-Methylmalate <=> 2-Methylmaleate. (R)-2-Methylmalate <=> 2-Methylmaleate + H2O (R03896, EC 4.2.1.35). Catalysed by 3-isopropylmalate/(R)-2-methylmalate dehydratase large subunit: ASU32_15870; 3-isopropylmalate/(R)-2-methylmalate dehydratase small subunit: ASU32_15865.
3) 2-Methylmaleate <=> D-erythro-3-Methylmalate. 2-Methylmaleate + H2O <=> D-erythro-3-Methylmalate (R03898, EC 4.2.1.35). Catalysed by 3-isopropylmalate/(R)-2-methylmalate dehydratase large subunit: ASU32_15870; 3-isopropylmalate/(R)-2-methylmalate dehydratase small subunit: ASU32_15865.
4) D-erythro-3-Methylmalate <=> 2-Oxobutanoate. 2-Oxobutanoate + CO2 + NADH + H+ <=> D-erythro-3-Methylmalate + NAD+ (R00994, EC 1.1.1.85). Catalysed by 3-isopropylmalate dehydrogenase: ASU32_16095.

## Further reactions
- Pyruvate => (S)-2-Acetolactate. (S)-2-Acetolactate + CO2 <=> 2 Pyruvate (R00226, EC 2.2.1.6). Catalysed by acetolactate synthase I/II/III large subunit: ASU32_11460, ASU32_16155; acetolactate synthase I/III small subunit: ASU32_16150.
- Itaconate <=> Itaconyl-CoA. ATP + Itaconate + CoA <=> ADP + Orthophosphate + Itaconyl-CoA (R02404, EC 6.2.1.5). Catalysed by succinyl-CoA synthetase alpha subunit: ASU32_04915; succinyl-CoA synthetase beta subunit: ASU32_04910.

## Compounds on the reference map, across all species
Pyruvate; Acetyl-CoA; L-Glutamate; 2-Oxoglutarate; Acetate; Glyoxylate; Propanoyl-CoA; 2-Oxobutanoate; cis-Aconitate; Itaconate; Itaconyl-CoA; 4-Methylene-L-glutamate; (R)-Acetoin; (3S)-Citramalyl-CoA; 4-Methylene-L-glutamine; Mesaconate; 2-Methylmaleate; trans-Aconitate; (R)-2-Methylmalate; (S)-2-Methylmalate; 2-Hydroxyglutarate; Propanoyl phosphate; L-threo-3-Methylaspartate; (S)-2-Acetolactate; L-erythro-3-Methylmalyl-CoA; 2-Methylfumaryl-CoA; L-threo-3-Methylmalate; Methyloxaloacetate; D-threo-3-Methylmalate; D-erythro-3-Methylmalate; Parapyruvate; 4-Hydroxy-4-methylglutamate; 4-Methylene-2-oxoglutarate; 4-Methyl-L-glutamate; 2-Hydroxyparaconate

The pathway described above: C5-Branched dibasic acid metabolism - Tsukamurella tyrosinosolvens
KEGG pathway tsm00660
Class: Metabolism > Carbohydrate metabolism

## Related pathways
- Glycolysis / Gluconeogenesis; Citrate cycle (TCA cycle); Alanine, aspartate and glutamate metabolism; Valine, leucine and isoleucine biosynthesis; Pyruvate metabolism; Propanoate metabolism; Nicotinate and nicotinamide metabolism
